Protein biosynthesis > ribosome biogenesis > large ribosomal subunit (LSU) > LSU proteome > component RPL3
Lupinus albus, MapMan bin assignment (PLAZA 5.0)

Identifier: 17.1.2.1.1
Parent bin: Protein biosynthesis > ribosome biogenesis > large ribosomal subunit (LSU) > LSU proteome

Genes assigned to this bin (4):
- Lalb_Chr21g0305531
- Lalb_Chr06g0161671
- Lalb_Chr02g0141471
- Lalb_Chr07g0189221
